Molybdopterin biosynthesis in Micromonospora taraxaci

Class: Cofactor biosynthesis. Proteins placed by automatic annotation (unreviewed entries).

Member: molybdopterin molybdotransferase (EC 2.10.1.1). Genes: FHU34_12419 (A0A561VEE6), FHU34_11326 (A0A561VTT0)
  adenylyl-molybdopterin + molybdate = Mo-molybdopterin + AMP + H(+) [RHEA:35047]
Member: GTP 3',8-cyclase (EC 4.1.99.22). Genes: moaA (FHU34_11339, A0A561VTV4)
  GTP + AH2 + S-adenosyl-L-methionine = (8S)-3',8-cyclo-7,8-dihydroguanosine 5'-triphosphate + 5'-deoxyadenosine + L-methionine + A + H(+) [RHEA:49576]
Member: cyclic pyranopterin monophosphate synthase (EC 4.6.1.17). Genes: moaC (FHU34_11324, A0A561VTW0)
  (8S)-3',8-cyclo-7,8-dihydroguanosine 5'-triphosphate = cyclic pyranopterin phosphate + diphosphate [RHEA:49580]
